Organism: Lasallia pustulata. Proteins placed by automatic annotation (unreviewed entries).

Sub-pathway: isopentenyl diphosphate from (R)-mevalonate
Step 1 of 3: mevalonate kinase (EC 2.7.1.36). Genes: A0A1W5D2T9
  (R)-mevalonate + ATP = (R)-5-phosphomevalonate + ADP + H(+) [RHEA:17065]
Step 2 of 3: phosphomevalonate kinase (EC 2.7.4.2). Genes: A0A1W5CZR2
  (R)-5-phosphomevalonate + ATP = (R)-5-diphosphomevalonate + ADP [RHEA:16341]

Not placed at a step:
Other members. Genes: A0A1W5D4A5

Pathway: isopentenyl diphosphate biosynthesis via mevalonate pathway (isoprenoid biosynthesis) in Lasallia pustulata.
